Organism: Acinetobacter rongchengensis. Proteins placed by automatic annotation (unreviewed entries).

Member: diacylglycerol O-acyltransferase (EC 2.3.1.20). Genes: D7V20_03095 (A0A3A8FCH7)
  an acyl-CoA + a 1,2-diacyl-sn-glycerol = a triacyl-sn-glycerol + CoA [RHEA:10868]

Pathway: triacylglycerol biosynthesis (glycerolipid metabolism) in Acinetobacter rongchengensis.
